Mucin type O-glycan biosynthesis - Acropora muricata (staghorn coral)
KEGG pathway amua00512
Organism: Acropora muricata (staghorn coral) (Eukaryotes > Animals > other Eumetazoa > Cnidarians)
Derived from the reference map by orthology, which does not show that the pathway is active here.
Only part of this genome's gene assignments is listed here.
Class: Metabolism > Glycan biosynthesis and metabolism

Reactions
* Tn antigen => Thomsen-Friedenreich antigen. UDP-D-galactose + Tn antigen <=> UDP + Thomsen-Friedenreich antigen (R05908, EC 2.4.1.122). Catalysed by glycoprotein-N-acetylgalactosamine 3-beta-galactosyltransferase: 136929986.
